Pathway: Biosynthesis of various siderophores - Aliivibrio salmonicida
KEGG pathway vsa00975
Organism: Aliivibrio salmonicida (Prokaryotes > Bacteria > other Gammaproteobacteria > Aliivibrio)
The steps and any description are KEGG's general ones. This genome's genes are matched to them by orthology.
Class: Metabolism > Biosynthesis of other secondary metabolites

Aerobactin biosynthesis, lysine => aerobactin (module M00918, partly present):
(1) L-Lysine => N6-Hydroxy-L-lysine. L-Lysine + Oxygen + NADPH + H+ <=> N6-Hydroxy-L-lysine + NADP+ + H2O (R00448, EC 1.14.13.59). Catalysed by lysine N6-hydroxylase: iucD (VSAL_I0135), iucD (VSAL_II0278).
(2) N6-Hydroxy-L-lysine => N6-Acetyl-N6-hydroxy-L-lysine. Acetyl-CoA + N6-Hydroxy-L-lysine <=> CoA + N6-Acetyl-N6-hydroxy-L-lysine (R03168, EC 2.3.1.102). Catalysed by acetyl CoA:N6-hydroxylysine acetyl transferase: iucB (VSAL_II0274).
(3) N6-Acetyl-N6-hydroxy-L-lysine + Citrate => N2-Citryl-N6-acetyl-N6-hydroxy-L-lysine. Reaction R10090. No gene is listed for this step.
(4) N2-Citryl-N6-acetyl-N6-hydroxy-L-lysine => Aerobactin. Reaction R10091. No gene is listed for this step.

Further reactions:
- Links L-2,4-Diaminobutanoate and 1,3-Diaminopropane. L-2,4-Diaminobutanoate <=> 1,3-Diaminopropane + CO2 (R07650, EC 4.1.1.86). Catalysed by L-2,4-diaminobutyrate decarboxylase: VSAL_I0134, VSAL_I2138.
- Cadaverine + FADH2 + Oxygen <=> N-Hydroxycadaverine + FAD + H2O (R13598, EC 1.14.13.-). Catalysed by putrescine/cadaverine/1,3-diaminopropane N-hydroxylase: iucD.
